Propanoate metabolism in Mycobacterium tusciae DSM 44153
Subsystem of EMBL GEMs Mycobacterium tusciae DSM 44153, a genome-scale metabolic model of Mycobacterium tusciae DSM 44153. It holds 3 reactions and 12 genes.
The model file names no subsystems; reactions are grouped by the subsystem or pathway that their identifiers have in BiGG, VMH, KEGG or MetaCyc, so a group may be only a fragment of its pathway.

reaction | equation | compartment | EC | gene rule | PMID
Acetyl-CoA synthase (propionate) | ATP + Coenzyme A + Propionate (n-C3:0) -> AMP + Propanoyl-CoA + Diphosphate | cytosol | 6.2.1.17 | WP_083126253.1 or WP_083126678.1 or WP_083126879.1 or WP_083127367.1 | -
Propionyl-CoA carboxylase | ATP + Bicarbonate + Propanoyl-CoA -> ADP + H+ + (S)-Methylmalonyl-CoA + Phosphate | cytosol | 6.4.1.3 | WP_083126051.1 or (WP_083125134.1 and WP_083126599.1) or (WP_083125365.1 and WP_083125784.1) or (WP_083125783.1 and WP_083126598.1) or (WP_083126598.1 and WP_083126599.1) | -
(S)-Methylmalonate semialdehyde:NAD+ oxidoreductase (CoA-propanoylating) | Coenzyme A + Nicotinamide adenine dinucleotide + (S)-Methylmalonate semialdehyde -> CO2 + Nicotinamide adenine dinucleotide - reduced + Propanoyl-CoA | cytosol | 1.2.1.27 | WP_083125158.1 | -

Genes: WP_083126253.1, WP_083126678.1, WP_083126879.1, WP_083127367.1, WP_083125158.1, WP_083126051.1, WP_083125134.1, WP_083126599.1, WP_083125365.1, WP_083125784.1, WP_083125783.1, WP_083126598.1